Organism: Candidatus Micropelagius thuwalensis. Proteins placed by automatic annotation (unreviewed entries).

Member: UDP-N-acetylglucosamine diphosphorylase (EC 2.7.7.23); glucosamine-1-phosphate N-acetyltransferase (EC 2.3.1.157). Genes: serS (RS24_00380, U2XX37)
  N-acetyl-alpha-D-glucosamine 1-phosphate + UTP + H(+) = UDP-N-acetyl-alpha-D-glucosamine + diphosphate [RHEA:13509]
  alpha-D-glucosamine 1-phosphate + acetyl-CoA = N-acetyl-alpha-D-glucosamine 1-phosphate + CoA + H(+) [RHEA:13725]
Member: UDP-3-O-(3-hydroxymyristoyl)glucosamine N-acyltransferase (EC 2.3.1.191). Genes: queE (RS24_00226, U2WUW1)
  a UDP-3-O-[(3R)-3-hydroxyacyl]-alpha-D-glucosamine + a (3R)-hydroxyacyl-[ACP] = a UDP-2-N,3-O-bis[(3R)-3-hydroxyacyl]-alpha-D-glucosamine + holo-[ACP] + H(+) [RHEA:53836]

Pathway: LPS lipid A biosynthesis (bacterial outer membrane biogenesis) in Candidatus Micropelagius thuwalensis.
